CDP-diacylglycerol degradation in Methylobacterium nodulans ORS 2060

Class: Phospholipid metabolism. Proteins placed by automatic annotation (unreviewed entries).

Sub-pathway: phosphatidate from CDP-diacylglycerol
Step 1 of 1: CDP-diacylglycerol diphosphatase (EC 3.6.1.26). Genes: Mnod_3452 (B8IMH8), Mnod_7480 (B8IPC5)
  a CDP-1,2-diacyl-sn-glycerol + H2O = a 1,2-diacyl-sn-glycero-3-phosphate + CMP + 2 H(+) [RHEA:15221]
